A KEGG organism pathway
Organism: Xanthomonas theicola (Prokaryotes > Bacteria > other Gammaproteobacteria > Xanthomonas)
Projected from a reference pathway through KEGG orthologs, so not all of it need apply to this organism.
Only part of this genome's gene assignments is listed here.

## Reaction sequence 1 (genes listed for only part of it)
1) D-Erythrose 4-phosphate <=> 4-Phospho-D-erythronate. Reaction R01825.
2) 4-Phospho-D-erythronate <=> 2-Oxo-3-hydroxy-4-phosphobutanoate. Reaction R04210.
3) 2-Oxo-3-hydroxy-4-phosphobutanoate <=> O-Phospho-4-hydroxy-L-threonine. O-Phospho-4-hydroxy-L-threonine + 2-Oxoglutarate <=> 2-Oxo-3-hydroxy-4-phosphobutanoate + L-Glutamate (R05085, EC 2.6.1.52). Catalysed by phosphoserine aminotransferase: serC (G4Q83_05610).
4) O-Phospho-4-hydroxy-L-threonine => 2-Amino-3-oxo-4-phosphonooxybutyrate. O-Phospho-4-hydroxy-L-threonine + NAD+ <=> 2-Amino-3-oxo-4-phosphonooxybutyrate + NADH + H+ (R05681, EC 1.1.1.262). Catalysed by 4-hydroxythreonine-4-phosphate dehydrogenase: pdxA (G4Q83_21960).
5) 2-Amino-3-oxo-4-phosphonooxybutyrate => 3-Amino-2-oxopropyl phosphate. 2-Amino-3-oxo-4-phosphonooxybutyrate <=> 3-Amino-2-oxopropyl phosphate + CO2 (R07406, EC 1.1.1.262). Catalysed by 4-hydroxythreonine-4-phosphate dehydrogenase: pdxA.
6) 3-Amino-2-oxopropyl phosphate => Pyridoxine phosphate. 3-Amino-2-oxopropyl phosphate + 1-Deoxy-D-xylulose 5-phosphate <=> Pyridoxine phosphate + Orthophosphate + 2 H2O (R05838, EC 2.6.99.2). Catalysed by pyridoxine 5-phosphate synthase: G4Q83_17545.
7) Pyridoxine phosphate => Pyridoxal phosphate. Pyridoxine phosphate + Oxygen <=> Hydrogen peroxide + Pyridoxal phosphate (R00278, EC 1.4.3.5). Catalysed by pyridoxamine 5'-phosphate oxidase: pdxH (G4Q83_03725).

## Further reactions
O-Phospho-4-hydroxy-L-threonine => 4-Hydroxy-L-threonine. O-Phospho-4-hydroxy-L-threonine + H2O <=> 4-Hydroxy-L-threonine + Orthophosphate (R05086, EC 4.2.3.1). Catalysed by threonine synthase: thrC (G4Q83_07550).
Pyridoxal => Pyridoxal phosphate. ATP + Pyridoxal <=> ADP + Pyridoxal phosphate (R00174, EC 2.7.1.35). Catalysed by pyridoxine kinase: pdxY (G4Q83_11335).
Pyridoxine <=> Pyridoxal. Pyridoxine + Oxygen <=> Pyridoxal + Hydrogen peroxide (R01711, EC 1.4.3.5). Catalysed by pyridoxamine 5'-phosphate oxidase: pdxH.
Pyridoxine => Pyridoxine phosphate. ATP + Pyridoxine <=> ADP + Pyridoxine phosphate (R01909, EC 2.7.1.35). Catalysed by pyridoxine kinase: pdxY.
Pyridoxamine phosphate => Pyridoxal phosphate. Pyridoxamine phosphate + H2O + Oxygen <=> Pyridoxal phosphate + Ammonia + Hydrogen peroxide (R00277, EC 1.4.3.5). Catalysed by pyridoxamine 5'-phosphate oxidase: pdxH.
Pyridoxamine <=> Pyridoxal. Pyridoxamine + H2O + Oxygen <=> Pyridoxal + Ammonia + Hydrogen peroxide (R01710, EC 1.4.3.5). Catalysed by pyridoxamine 5'-phosphate oxidase: pdxH.
Pyridoxamine => Pyridoxamine phosphate. ATP + Pyridoxamine <=> ADP + Pyridoxamine phosphate (R02493, EC 2.7.1.35). Catalysed by pyridoxine kinase: pdxY.

The pathway described above: Vitamin B6 metabolism - Xanthomonas theicola
KEGG pathway xth00750
Class: Metabolism > Metabolism of cofactors and vitamins
